Phosphatidylethanolamine biosynthesis in Halalkalibacter krulwichiae

Class: Phospholipid metabolism. Proteins placed by automatic annotation (unreviewed entries).

Sub-pathway: phosphatidylethanolamine from CDP-diacylglycerol
Step 2 of 2: phosphatidylserine decarboxylase (EC 4.1.1.65). Genes: psd (BkAM31D_05075, A0A1X9M786)
  a 1,2-diacyl-sn-glycero-3-phospho-L-serine + H(+) = a 1,2-diacyl-sn-glycero-3-phosphoethanolamine + CO2 [RHEA:20828]
